L-serine biosynthesis in Sporomusa termitida

Class: Amino-acid biosynthesis. Proteins placed by automatic annotation (unreviewed entries).

Sub-pathway: L-serine from 3-phospho-D-glycerate
Step 1 of 3: phosphoglycerate dehydrogenase (EC 1.1.1.95); 2-oxoglutarate reductase (EC 1.1.1.399). Genes: serA (SPTER_04210, A0A517DP66)
  (2R)-3-phosphoglycerate + NAD(+) = 3-phosphooxypyruvate + NADH + H(+) [RHEA:12641]
  (R)-2-hydroxyglutarate + NAD(+) = 2-oxoglutarate + NADH + H(+) [RHEA:49612]
Step 2 of 3: phosphoserine transaminase (EC 2.6.1.52). Genes: serC (SPTER_43040, A0A517DZT1)
  O-phospho-L-serine + 2-oxoglutarate = 3-phosphooxypyruvate + L-glutamate [RHEA:14329]
  4-(phosphooxy)-L-threonine + 2-oxoglutarate = (R)-3-hydroxy-2-oxo-4-phosphooxybutanoate + L-glutamate [RHEA:16573]
